Pentose phosphate pathway in Enterococcus sulfureus ATCC 49903
Subsystem of EMBL GEMs Enterococcus sulfureus ATCC 49903, a genome-scale metabolic model of Enterococcus sulfureus ATCC 49903. It holds 10 reactions and 12 genes.
The model file names no subsystems; reactions are grouped by the subsystem or pathway that their identifiers have in BiGG, VMH, KEGG or MetaCyc, so a group may be only a fragment of its pathway.

reaction | equation | compartment | EC | gene rule | PMID
EDA: 2-dehydro-3-deoxy-phosphogluconate aldolase | 2-Dehydro-3-deoxy-D-gluconate 6-phosphate -> Glyceraldehyde 3-phosphate + Pyruvate | cytosol | 4.1.2.55 | WP_016184780.1 or WP_016185064.1 | -
TALA: Transaldolase | Glyceraldehyde 3-phosphate + Sedoheptulose 7-phosphate <-> D-Erythrose 4-phosphate + D-Fructose 6-phosphate | cytosol | 2.2.1.2 | - | -
TKT2: Transketolase | D-Erythrose 4-phosphate + D-Xylulose 5-phosphate <-> D-Fructose 6-phosphate + Glyceraldehyde 3-phosphate | cytosol | 2.2.1.1 | WP_016185519.1 | -
TKT1: Transketolase | Alpha-D-Ribose 5-phosphate + D-Xylulose 5-phosphate <-> Glyceraldehyde 3-phosphate + Sedoheptulose 7-phosphate | cytosol | 2.2.1.1 | WP_016185519.1 | -
G6PDH2r: Glucose 6-phosphate dehydrogenase | D-Glucose 6-phosphate + NADP+ <-> 6-phospho-D-glucono-1,5-lactone + H+ + NADPH | cytosol | 1.1.1.49 | WP_016184561.1 | -
PGL: 6-phosphogluconolactonase | 6-phospho-D-glucono-1,5-lactone + H2O -> 6-Phospho-D-gluconate + H+ | cytosol | 3.1.1.31 | WP_016184881.1 | -
GND: Phosphogluconate dehydrogenase | 6-Phospho-D-gluconate + NADP+ -> CO2 + NADPH + D-Ribulose 5-phosphate | cytosol | 1.1.1.44 | WP_016184498.1 or WP_016184787.1 | -
RPE: Ribulose 5-phosphate 3-epimerase | D-Ribulose 5-phosphate <-> D-Xylulose 5-phosphate | cytosol | 5.1.3.1 | WP_016186584.1 | -
RPI: Ribose-5-phosphate isomerase | Alpha-D-Ribose 5-phosphate <-> D-Ribulose 5-phosphate | cytosol | 5.3.1.6 | WP_016186011.1 or WP_016186169.1 or WP_016186175.1 | -
G6PI: Glucose 6 phosphate isomerase | D-Glucose 6-phosphate <-> Beta D glucose 6 phosphate | cytosol | 5.3.1.9 | WP_016184517.1 | -